Cytoskeleton in muscle cells - Epargyreus clarus
KEGG pathway eclr04820
Organism: Epargyreus clarus (Eukaryotes > Animals > Insects > Lepidoptera)
The steps and any description are KEGG's general ones. This genome's genes are matched to them by orthology.
Only part of this genome's gene assignments is listed here.
Class: Cellular Processes > Cell motility

Genes
* DAAM (140750862): dishevelled associated activator of morphogenesis [K04512]
* 140747844: laminin, alpha 1/2 [K05637]
* Vinc (140754756): vinculin [K05700]
* mys (140753614): integrin beta 1 [K05719]
* alpha-Spec (140747013): spectrin alpha, non-erythrocytic (fodrin) [K06114]
* beta-Spec (140743462): spectrin beta, non-erythrocytic 1/4/5 [K06115]
* kst (140751312): spectrin beta, non-erythrocytic 1/4/5 [K06115]
* vkg (140747830): collagen type IV alpha [K06237]
* Col4a1 (140747832): collagen type IV alpha [K06237]
* 140752349: agrin [K06254]
* 140753218: integrin alpha 2B [K06476]
* mew (140757467): integrin alpha 7 [K06583]
* if (140753516): integrin alpha 8 [K06584]
* Ldlr (140749642): nidogen (entactin) [K06826]
* 140756723: collagen type IX alpha [K08131]
* Mlp60A (140751545): cysteine and glycine-rich protein [K09377]
* zip (140744556): myosin heavy chain 9/10/11/14 [K10352]
* cpa (140752209): F-actin-capping protein subunit alpha [K10364]
* cpb (140754139): F-actin-capping protein subunit beta [K10365]
* tmod (140750316): tropomodulin [K10370]
* Tm1 (140748911): tropomyosin 1 [K10373]
* Tm2 (140749055): tropomyosin 1 [K10373]
* wupA (140751571): troponin I, cardiac muscle [K12044]
* Mhc (140757242): myosin heavy chain 6/7 [K17751]
* Msp300 (140749590): nesprin-1 [K19326]
* LBR (140744793): Delta14-sterol reductase (lamin-B receptor) [K19532; EC 1.3.1.70]
* 140748908: fibrillin 2/3 [K23342]
* Zasp66 (140751095): PDZ and LIM domain protein 1/2/3/4 [K23353]
* Frl (140757619): formic-like protein [K23957]
* form3 (140745245): inverted formin-2 [K23958]
* Scgalpha (140747242): epsilon-sarcoglycan [K27061]
* Tmem43 (140747490): transmembrane protein 43 [K27488]
